A KEGG organism pathway
Organism: Vigna unguiculata (cowpea) (Eukaryotes > Plants > Eudicots > Pea family)
Genes are placed on KEGG's reference pathway by orthology. The organism may not use every step.

Reactions
* 3,4-Dihydroxy-L-phenylalanine => 4,5-seco-Dopa. 3,4-Dihydroxy-L-phenylalanine + Oxygen <=> 4,5-seco-Dopa (R08836, EC 1.13.11.-). Catalysed by 4,5-DOPA dioxygenase extradiol: 114180394, 114180395, 114181141.
* 3,4-Dihydroxy-L-phenylalanine => Dopamine. 3,4-Dihydroxy-L-phenylalanine <=> Dopamine + CO2 (R02080, EC 4.1.1.28). Catalysed by aromatic-L-amino-acid/L-tryptophan decarboxylase: AAS (114175106), 114187638.

The pathway described above: Betalain biosynthesis - Vigna unguiculata (cowpea)
KEGG pathway vun00965
Class: Metabolism > Biosynthesis of other secondary metabolites

Betalains are water-soluble nitrogen-containing pigments that are present in plants belonging to the order Caryophyllales (such as cactus and amaranth families) and in higher fungi. They contain betalamic acid as the chromophore and are classified into two types: betacyanins and betaxanthins. Betacyanins contain a cyclo-DOPA residue and exhibit red/violet coloration, while betaxanthins contain different amino acids or amino side chains and exhibit a yellow/orange coloration. The condensation of betalamic acid with amino acids (including cyclo-DOPA or amines) in plants is a spontaneous reaction, not an enzyme-catalyzed reaction.
